Eefsec
Organism: Mus musculus (translated from human by orthology)
Evidence: text mining, prediction, high-throughput screens or automatic expansion of pathway diagrams; not curated as such by hand
Identifier: Q9JHW4
Protein name: Selenocysteine-specific elongation factor

Text-mined or predicted regulation:
- Znf143 (Zinc finger protein 143) induces transcription of Eefsec [ExTRI; PMID 9535833]
- Transcription factors without a cited paper, each regulates transcription of Eefsec: Ar, Ascl1, Esrra, Gabpa, Hnf4g, Nr2f1, Nr2f2, Nr5a2, Pgr, Twist1, Vdr [ReMap, DoRothEA confidence D]; Cebpa, Ctcf, Egr1, Ets1, Fos, Foxp1, Gata3, Hnf4a, Mitf, Prdm14, Runx1, Sox2, Stat1 [PAZAR, DoRothEA confidence D]; E2f1 [HOCOMOCO, PAZAR, DoRothEA confidence C]; E2f4 [HOCOMOCO, JASPAR, PAZAR, DoRothEA confidence C]; Esr1, Foxa1, Tfap2c [PAZAR, ReMap, DoRothEA confidence B]